Glyoxylate cycle in Lasallia pustulata

Class: Carbohydrate metabolism. Proteins placed by automatic annotation (unreviewed entries).

Sub-pathway: (S)-malate from isocitrate
Step 2 of 2: malate synthase (EC 2.3.3.9). Genes: A0A1W5D6T6, A0A1W5DCC4
  glyoxylate + acetyl-CoA + H2O = (S)-malate + CoA + H(+) [RHEA:18181]
